Organism: Capsella rubella. Proteins placed by automatic annotation (unreviewed entries).

Sub-pathway: L-homocysteine from S-adenosyl-L-homocysteine
Step 1 of 1: adenosylhomocysteinase (EC 3.13.2.1). Genes: CARUB_v10013488mg (R0G4P9), CARUB_v10004693mg (R0GZH8)
  S-adenosyl-L-homocysteine + H2O = L-homocysteine + adenosine [RHEA:21708]

Pathway: L-homocysteine biosynthesis (amino-acid biosynthesis) in Capsella rubella.
